RNA processing > RNA modification > N6-threonylcarbamoylation > threonylcarbamoyl-AMP synthase (SUA5)
Miscanthus sinensis, MapMan bin assignment (PLAZA 5.0)

Identifier: 16.5.2.1
Parent bin: RNA processing > RNA modification > N6-threonylcarbamoylation

Genes assigned to this bin (5):
- Misin01G445100
- Misin02G442500
- Misin07G264000
- Misin11G194000
- Misin13G166800
